L-valine biosynthesis in Aeromicrobium fastidiosum

Class: Amino-acid biosynthesis. Proteins placed by automatic annotation (unreviewed entries).

Sub-pathway: L-valine from pyruvate
Step 1 of 4: acetolactate synthase (EC 2.2.1.6). Genes: ESP62_018945 (A0A641AGZ5), ilvN (ESP62_018940, A0A641AI39)
  2 pyruvate + H(+) = (2S)-2-acetolactate + CO2 [RHEA:25249]
Step 2 of 4: ketol-acid reductoisomerase (NADP(+)) (EC 1.1.1.86); ketol-acid reductoisomerase [NAD(P)(+)] (EC 1.1.1.383). Genes: ilvC (ESP62_018935, A0A641AJG2)
  (2R)-2,3-dihydroxy-3-methylbutanoate + NADP(+) = (2S)-2-acetolactate + NADPH + H(+) [RHEA:22068]
  (2R,3R)-2,3-dihydroxy-3-methylpentanoate + NADP(+) = (S)-2-ethyl-2-hydroxy-3-oxobutanoate + NADPH + H(+) [RHEA:13493]
Step 3 of 4: dihydroxy-acid dehydratase (EC 4.2.1.9). Genes: ilvD (ESP62_018970, A0A641AIE5)
  (2R)-2,3-dihydroxy-3-methylbutanoate = 3-methyl-2-oxobutanoate + H2O [RHEA:24809]
  (2R,3R)-2,3-dihydroxy-3-methylpentanoate = (S)-3-methyl-2-oxopentanoate + H2O [RHEA:27694]
Step 4 of 4: branched-chain-amino-acid transaminase (EC 2.6.1.42). Genes: ESP62_018835 (A0A641AJD4)
  L-isoleucine + 2-oxoglutarate = (S)-3-methyl-2-oxopentanoate + L-glutamate [RHEA:24801]
  L-leucine + 2-oxoglutarate = 4-methyl-2-oxopentanoate + L-glutamate [RHEA:18321]
  L-valine + 2-oxoglutarate = 3-methyl-2-oxobutanoate + L-glutamate [RHEA:24813]
